Coenzyme A biosynthesis in Fructilactobacillus sanfranciscensis TMW 1.1304

Class: Cofactor biosynthesis. Proteins placed by automatic annotation (unreviewed entries).

Sub-pathway: CoA from (R)-pantothenate
Step 1 of 5: pantothenate kinase (EC 2.7.1.33). Genes: coaA (LSA_03270, G2KTG6)
  (R)-pantothenate + ATP = (R)-4'-phosphopantothenate + ADP + H(+) [RHEA:16373]
Step 3 of 5: phosphopantothenoylcysteine decarboxylase (EC 4.1.1.36); phosphopantothenate--cysteine ligase (CTP) (EC 6.3.2.5). Genes: coaBC (LSA_06650, G2KWB2)
  N-[(R)-4-phosphopantothenoyl]-L-cysteine + H(+) = (R)-4'-phosphopantetheine + CO2 [RHEA:16793]
  (R)-4'-phosphopantothenate + L-cysteine + CTP = N-[(R)-4-phosphopantothenoyl]-L-cysteine + CMP + diphosphate + H(+) [RHEA:19397]
Step 4 of 5: pantetheine-phosphate adenylyltransferase (EC 2.7.7.3). Genes: coaD (LSA_09810, G2KWI6)
  (R)-4'-phosphopantetheine + ATP + H(+) = 3'-dephospho-CoA + diphosphate [RHEA:19801]
Step 5 of 5: dephospho-CoA kinase (EC 2.7.1.24). Genes: coaE (LSA_06140, G2KW61)
  3'-dephospho-CoA + ATP = ADP + CoA + H(+) [RHEA:18245]
